A KEGG organism pathway
Organism: Bradyrhizobium guangzhouense (Prokaryotes > Bacteria > Alphaproteobacteria > Bradyrhizobium)
Derived from the reference map by orthology, which does not show that the pathway is active here.
Only part of this genome's gene assignments is listed here.

## Reactions
  2-Hydroxymuconate <=> gamma-Oxalocrotonate (R03966, EC 5.3.2.6). Catalysed by 4-oxalocrotonate tautomerase: XH91_15210, XH91_30000.

The pathway described above: Dioxin degradation - Bradyrhizobium guangzhouense
KEGG pathway bgz00621
Class: Metabolism > Xenobiotics biodegradation and metabolism

Dioxins and dioxin-like compounds, including PCDDs, PCDFs and PCBs, are persistent organic pollutants (POPs) that are resistant to environmental degradation. However, POPs can be degraded by certain microorganisms with acquisition of a novel set of enzymes, such as biphenyl degradation by Paraburkholderia xenovorans LB400 involving four novel enzymes encoded in operon-like structures. DDT, another POP, and carbazol are also known to be degraded in similar pathways.
